Oxidative phosphorylation - Gardnerella swidsinskii
KEGG pathway gsw00190
Organism: Gardnerella swidsinskii (Prokaryotes > Bacteria > Actinomycetota > Gardnerella)
Genes are placed on KEGG's reference pathway by orthology. The organism may not use every step.
Class: Metabolism > Energy metabolism

Reactions
Succinate + Quinone => Fumarate + Hydroquinone. Quinone + Succinate <=> Hydroquinone + Fumarate (R02164, EC 1.3.5.1). Catalysed by succinate dehydrogenase flavoprotein subunit: K9E37_06310; succinate dehydrogenase iron-sulfur subunit: K9E37_00990.

Other genes on the map
atpA (K9E37_03875): F0F1 ATP synthase subunit alpha [K02111; EC 7.1.2.2, 7.2.2.1]
atpD (K9E37_03885): F0F1 ATP synthase subunit beta [K02112; EC 7.1.2.2, 7.2.2.1]
K9E37_03880: F0F1 ATP synthase subunit gamma [K02115]
K9E37_03890: F0F1 ATP synthase subunit epsilon [K02114]
atpB (K9E37_03855): F0F1 ATP synthase subunit A [K02108]
K9E37_03865: F0F1 ATP synthase subunit B [K02109]
atpE (K9E37_03860): ATP synthase F0 subunit C [K02110]
K9E37_04060: inorganic diphosphatase [K01507; EC 3.6.1.1]
K9E37_03530: RNA degradosome polyphosphate kinase [K00937; EC 2.7.4.1]
